Purine nucleoside salvage in Pontibacter diazotrophicus

Class: Purine metabolism. Proteins placed by automatic annotation (unreviewed entries).

Other members. Genes: DXT99_06290 (A0A3D8LEZ1)
